Organism: Microlunatus flavus. Proteins placed by automatic annotation (unreviewed entries).

Sub-pathway: L-tryptophan from chorismate
Step 2 of 5: anthranilate phosphoribosyltransferase (EC 2.4.2.18). Genes: trpD (SAMN05421756_104311, A0A1H9HM24)
  N-(5-phospho-beta-D-ribosyl)anthranilate + diphosphate = 5-phospho-alpha-D-ribose 1-diphosphate + anthranilate [RHEA:11768]
Step 4 of 5: indole-3-glycerol-phosphate synthase (EC 4.1.1.48). Genes: trpC (SAMN05421756_103191, A0A1H9F8T2)
  1-(2-carboxyphenylamino)-1-deoxy-D-ribulose 5-phosphate + H(+) = (1S,2R)-1-C-(indol-3-yl)glycerol 3-phosphate + CO2 + H2O [RHEA:23476]
Step 5 of 5: tryptophan synthase (EC 4.2.1.20). Genes: trpB (SAMN05421756_103192, A0A1H9F920), trpA (SAMN05421756_103193, A0A1H9FAI2)
  (1S,2R)-1-C-(indol-3-yl)glycerol 3-phosphate + L-serine = D-glyceraldehyde 3-phosphate + L-tryptophan + H2O [RHEA:10532]

Pathway: L-tryptophan biosynthesis (amino-acid biosynthesis) in Microlunatus flavus.
